# Nicotinate and nicotinamide metabolism - Paraburkholderia bonniea
KEGG pathway pbon00760
Organism: Paraburkholderia bonniea (Prokaryotes > Bacteria > Betaproteobacteria > Paraburkholderia)
Projected from a reference pathway through KEGG orthologs, so not all of it need apply to this organism.
Class: Metabolism > Metabolism of cofactors and vitamins

NAD biosynthesis, aspartate => quinolinate => NAD (module M00115, complete in this genome)
1. L-Aspartate => Iminoaspartate. L-Aspartate + Oxygen <=> Iminoaspartate + Hydrogen peroxide (R00481, EC 1.4.3.16). Catalysed by L-aspartate oxidase: nadB (QS306_10880).
2. Iminoaspartate => Quinolinate. Quinolinate + 2 H2O + Orthophosphate <=> Iminoaspartate + Glycerone phosphate (R04292, EC 2.5.1.72). Catalysed by quinolinate synthase: nadA (QS306_10890).
3. Quinolinate => Nicotinate D-ribonucleotide. Nicotinate D-ribonucleotide + Diphosphate + CO2 <=> Quinolinate + 5-Phospho-alpha-D-ribose 1-diphosphate (R03348, EC 2.4.2.19). Catalysed by nicotinate-nucleotide pyrophosphorylase (carboxylating): nadC (QS306_10885).
4. Nicotinate D-ribonucleotide <=> Deamino-NAD+. ATP + Nicotinate D-ribonucleotide <=> Diphosphate + Deamino-NAD+ (R03005, EC 2.7.7.18). Catalysed by nicotinate-nucleotide adenylyltransferase: QS306_16235.
5. Deamino-NAD+ => NAD+. ATP + Deamino-NAD+ + L-Glutamine + H2O <=> AMP + Diphosphate + NAD+ + L-Glutamate (R00257, EC 6.3.5.1). Catalysed by NAD+ synthase (glutamine-hydrolysing): QS306_09840.

Further reactions
Nicotinate => 6-Hydroxynicotinate. Nicotinate + H2O + 2 Ferricytochrome <=> 6-Hydroxynicotinate + 2 Ferrocytochrome + 2 H+ (R09473, EC 1.17.2.1). Catalysed by nicotinate dehydrogenase subunit A: QS306_00055; nicotinate dehydrogenase subunit B: QS306_00050.
Succinate semialdehyde => Succinate. Succinate semialdehyde + NAD+ + H2O <=> Succinate + NADH + H+ (R00713, EC 1.2.1.16). Catalysed by succinate-semialdehyde dehydrogenase / glutarate-semialdehyde dehydrogenase: QS306_04170, QS306_14180, QS306_14805.
Succinate semialdehyde => Succinate. Succinate semialdehyde + NADP+ + H2O <=> Succinate + NADPH + H+ (R00714, EC 1.2.1.16, 1.2.1.79). Catalysed by succinate-semialdehyde dehydrogenase / glutarate-semialdehyde dehydrogenase: QS306_04170, QS306_14180, QS306_14805.
Nicotinate D-ribonucleotide <=> Nicotinate. Nicotinate D-ribonucleotide + Diphosphate + ADP + Orthophosphate <=> Nicotinate + 5-Phospho-alpha-D-ribose 1-diphosphate + ATP + H2O + H+ (R01724, EC 6.3.4.21). Catalysed by nicotinate phosphoribosyltransferase: pncB (QS306_10350).
Nicotinate D-ribonucleotide => Nicotinate D-ribonucleoside. Nicotinate D-ribonucleotide + H2O <=> Nicotinate D-ribonucleoside + Orthophosphate (R03346, EC 3.1.3.5). Catalysed by 5'-nucleotidase: QS306_03210; 5'/3'-nucleotidase: surE (QS306_07475).
Nicotinamide D-ribonucleotide <=> NAD+. ATP + Nicotinamide D-ribonucleotide <=> Diphosphate + NAD+ (R00137, EC 2.7.7.18). Catalysed by nicotinate-nucleotide adenylyltransferase: QS306_16235.
NAD+ => NADP+. ATP + NAD+ <=> ADP + NADP+ (R00104, EC 2.7.1.23). Catalysed by NAD+ kinase: QS306_11790.
NAD+ <=> NADP+. NADPH + NAD+ + H+ <=> NADP+ + NADH + H+ (R13176, EC 7.1.1.1). Catalysed by proton-translocating NAD(P)+ transhydrogenase subunit alpha: QS306_12005, QS306_12010; proton-translocating NAD(P)+ transhydrogenase subunit beta: QS306_12000.
Nicotinamide D-ribonucleotide => Nicotinate D-ribonucleotide. Nicotinamide D-ribonucleotide + H2O <=> Nicotinate D-ribonucleotide + Ammonia (R02322, EC 3.5.1.42). Catalysed by nicotinamide-nucleotide amidase: QS306_12335.
Nicotinamide D-ribonucleotide => Nicotinamide-beta-riboside. Nicotinamide D-ribonucleotide + H2O <=> Nicotinamide-beta-riboside + Orthophosphate (R02323, EC 3.1.3.5). Catalysed by 5'-nucleotidase: QS306_03210; 5'/3'-nucleotidase: surE.

Modules complete in this genome
NAD biosynthesis, aspartate => quinolinate => NAD (M00115)
